A KEGG organism pathway
Organism: Paenimyroides aestuarii (Prokaryotes > Bacteria > Bacteroidota > Paenimyroides)
Projected from a reference pathway through KEGG orthologs, so not all of it need apply to this organism.

Reaction sequence 1
1) Pyruvate + Thiamin diphosphate => 2-(alpha-Hydroxyethyl)thiamine diphosphate. Pyruvate + Thiamin diphosphate <=> 2-(alpha-Hydroxyethyl)thiamine diphosphate + CO2 (R00014, EC 1.2.4.1). Catalysed by pyruvate dehydrogenase E1 component subunit alpha: pdhA (NPX36_07295); pyruvate dehydrogenase E1 component subunit beta: NPX36_10140.
2) 2-(alpha-Hydroxyethyl)thiamine diphosphate + Enzyme N6-(lipoyl)lysine <=> [Dihydrolipoyllysine-residue acetyltransferase] S-acetyldihydrolipoyllysine + Thiamin diphosphate (R03270, EC 1.2.4.1). Catalysed by pyruvate dehydrogenase E1 component subunit alpha: pdhA; pyruvate dehydrogenase E1 component subunit beta: NPX36_10140.
3) [Dihydrolipoyllysine-residue acetyltransferase] S-acetyldihydrolipoyllysine => Acetyl-CoA + Enzyme N6-(dihydrolipoyl)lysine. Acetyl-CoA + Enzyme N6-(dihydrolipoyl)lysine <=> CoA + [Dihydrolipoyllysine-residue acetyltransferase] S-acetyldihydrolipoyllysine (R02569, EC 2.3.1.12). Catalysed by pyruvate dehydrogenase E2 component (dihydrolipoyllysine-residue acetyltransferase): NPX36_07300.
* Alternative to steps 1-3: Pyruvate => Acetyl-CoA. Pyruvate + CoA + NAD+ <=> Acetyl-CoA + CO2 + NADH + H+ (R00209, EC 1.2.1.104). Catalysed by pyruvate dehydrogenase E1 component subunit alpha: pdhA; pyruvate dehydrogenase E1 component subunit beta: NPX36_10140; dihydrolipoyl dehydrogenase: lpdA (NPX36_01060), lpdA (NPX36_10950); pyruvate dehydrogenase E2 component (dihydrolipoyllysine-residue acetyltransferase): NPX36_07300.
4) Enzyme N6-(dihydrolipoyl)lysine <=> Enzyme N6-(lipoyl)lysine. Enzyme N6-(dihydrolipoyl)lysine + NAD+ <=> Enzyme N6-(lipoyl)lysine + NADH + H+ (R07618, EC 1.8.1.4). Catalysed by dihydrolipoyl dehydrogenase: lpdA.

Reaction sequence 2
1) Octanoyl-[acp] => [Lipoyl-carrier protein E2]-N6-octanoyl-L-lysine. Octanoyl-[acp] + Lipoyl-carrier protein E2 <=> [Lipoyl-carrier protein E2]-N6-octanoyl-L-lysine + Acyl-carrier protein (R12427, EC 2.3.1.181). Catalysed by lipoyl(octanoyl) transferase: lipB (NPX36_07150).
2) [Lipoyl-carrier protein E2]-N6-octanoyl-L-lysine => Enzyme N6-(dihydrolipoyl)lysine. [Lipoyl-carrier protein E2]-N6-octanoyl-L-lysine + [Fe-S] cluster scaffold protein carrying a [4Fe-4S]2+ cluster + 2 S-Adenosyl-L-methionine + 2 Reduced [2Fe-2S] ferredoxin + 8 H+ <=> Enzyme N6-(dihydrolipoyl)lysine + [Fe-S] cluster scaffold protein + 2 Hydrogen sulfide + 4 Fe2+ + 2 L-Methionine + 2 5'-Deoxyadenosine + 2 Oxidized [2Fe-2S] ferredoxin (R12423, EC 2.8.1.8). Catalysed by lipoyl synthase: lipA (NPX36_12835).
3) From the substrate of step 1: Octanoyl-[acp] => [Glycine cleavage system H]-N6-octanoyl-L-lysine. Octanoyl-[acp] + Glycine cleavage system H <=> [Glycine cleavage system H]-N6-octanoyl-L-lysine + Acyl-carrier protein (R12428, EC 2.3.1.181). Catalysed by lipoyl(octanoyl) transferase: lipB.
4) [Glycine cleavage system H]-N6-octanoyl-L-lysine => Dihydrolipoylprotein. [Glycine cleavage system H]-N6-octanoyl-L-lysine + [Fe-S] cluster scaffold protein carrying a [4Fe-4S]2+ cluster + 2 S-Adenosyl-L-methionine + 2 Reduced [2Fe-2S] ferredoxin + 8 H+ <=> Dihydrolipoylprotein + [Fe-S] cluster scaffold protein + 2 Hydrogen sulfide + 4 Fe2+ + 2 L-Methionine + 2 5'-Deoxyadenosine + 2 Oxidized [2Fe-2S] ferredoxin (R12424, EC 2.8.1.8). Catalysed by lipoyl synthase: lipA.

Reaction sequence 3
1) Glycine + Lipoylprotein <=> [Protein]-S8-aminomethyldihydrolipoyllysine + CO2 (R03425, EC 1.4.4.2). Catalysed by glycine cleavage system P protein (glycine dehydrogenase): gcvP (NPX36_07550).
2) [Protein]-S8-aminomethyldihydrolipoyllysine + Tetrahydrofolate <=> Dihydrolipoylprotein + 5,10-Methylenetetrahydrofolate + Ammonia (R04125, EC 2.1.2.10). Catalysed by glycine cleavage system T protein (aminomethyltransferase): gcvT (NPX36_00440).
3) Dihydrolipoylprotein <=> Lipoylprotein. Dihydrolipoylprotein + NAD+ <=> Lipoylprotein + NADH + H+ (R03815, EC 1.8.1.4). Catalysed by dihydrolipoyl dehydrogenase: lpdA.
4) From the substrate of step 2: Glycine + Tetrahydrofolate => Ammonia + 5,10-Methylenetetrahydrofolate. Glycine + Tetrahydrofolate + NAD+ <=> 5,10-Methylenetetrahydrofolate + Ammonia + CO2 + NADH + H+ (R01221, EC 1.4.1.27). Catalysed by glycine cleavage system P protein (glycine dehydrogenase): gcvP; dihydrolipoyl dehydrogenase: lpdA; glycine cleavage system T protein (aminomethyltransferase): gcvT; glycine cleavage system H protein: gcvH (NPX36_01355).

Further reactions
* 2-Oxoglutarate + Thiamin diphosphate => 3-Carboxy-1-hydroxypropyl-ThPP. 2-Oxoglutarate + Thiamin diphosphate <=> 3-Carboxy-1-hydroxypropyl-ThPP + CO2 (R00621, EC 1.2.4.2). Catalysed by 2-oxoglutarate dehydrogenase E1 component: NPX36_08535.
* 3-Carboxy-1-hydroxypropyl-ThPP + Enzyme N6-(lipoyl)lysine <=> [Dihydrolipoyllysine-residue succinyltransferase] S-succinyldihydrolipoyllysine + Thiamin diphosphate (R03316, EC 1.2.4.2). Catalysed by 2-oxoglutarate dehydrogenase E1 component: NPX36_08535.
* Links Thiamin diphosphate + 3-Methyl-2-oxobutanoic acid and 2-Methyl-1-hydroxypropyl-ThPP. 3-Methyl-2-oxobutanoic acid + Thiamin diphosphate <=> 2-Methyl-1-hydroxypropyl-ThPP + CO2 (R07599, EC 1.2.4.4). Catalysed by 2-oxoisovalerate dehydrogenase E1 component: NPX36_12085.
* Links 2-Methyl-1-hydroxypropyl-ThPP + Enzyme N6-(lipoyl)lysine and Thiamin diphosphate + [Dihydrolipoyllysine-residue (2-methylpropanoyl)transferase] S-(2-methylpropanoyl)dihydrolipoyllysine. 2-Methyl-1-hydroxypropyl-ThPP + Enzyme N6-(lipoyl)lysine <=> [Dihydrolipoyllysine-residue (2-methylpropanoyl)transferase] S-(2-methylpropanoyl)dihydrolipoyllysine + Thiamin diphosphate (R07600, EC 1.2.4.4). Catalysed by 2-oxoisovalerate dehydrogenase E1 component: NPX36_12085.
* Links Thiamin diphosphate + 4-Methyl-2-oxopentanoate and 3-Methyl-1-hydroxybutyl-ThPP. 4-Methyl-2-oxopentanoate + Thiamin diphosphate <=> 3-Methyl-1-hydroxybutyl-ThPP + CO2 (R07601, EC 1.2.4.4). Catalysed by 2-oxoisovalerate dehydrogenase E1 component: NPX36_12085.
* Links 3-Methyl-1-hydroxybutyl-ThPP + Enzyme N6-(lipoyl)lysine and Thiamin diphosphate + [Dihydrolipoyllysine-residue (2-methylpropanoyl)transferase] S-(3-methylbutanoyl)dihydrolipoyllysine. 3-Methyl-1-hydroxybutyl-ThPP + Enzyme N6-(lipoyl)lysine <=> [Dihydrolipoyllysine-residue (2-methylpropanoyl)transferase] S-(3-methylbutanoyl)dihydrolipoyllysine + Thiamin diphosphate (R07602, EC 1.2.4.4). Catalysed by 2-oxoisovalerate dehydrogenase E1 component: NPX36_12085.
* Links Thiamin diphosphate + (S)-3-Methyl-2-oxopentanoic acid and 2-Methyl-1-hydroxybutyl-ThPP. (S)-3-Methyl-2-oxopentanoic acid + Thiamin diphosphate <=> 2-Methyl-1-hydroxybutyl-ThPP + CO2 (R07603, EC 1.2.4.4). Catalysed by 2-oxoisovalerate dehydrogenase E1 component: NPX36_12085.
* Links 2-Methyl-1-hydroxybutyl-ThPP + Enzyme N6-(lipoyl)lysine and Thiamin diphosphate + [Dihydrolipoyllysine-residue (2-methylpropanoyl)transferase] S-(2-methylbutanoyl)dihydrolipoyllysine. 2-Methyl-1-hydroxybutyl-ThPP + Enzyme N6-(lipoyl)lysine <=> [Dihydrolipoyllysine-residue (2-methylpropanoyl)transferase] S-(2-methylbutanoyl)dihydrolipoyllysine + Thiamin diphosphate (R07604, EC 1.2.4.4). Catalysed by 2-oxoisovalerate dehydrogenase E1 component: NPX36_12085.
* [Dihydrolipoyllysine-residue succinyltransferase] S-glutaryldihydrolipoyllysine => Enzyme N6-(dihydrolipoyl)lysine + Glutaryl-CoA. Glutaryl-CoA + Enzyme N6-(dihydrolipoyl)lysine <=> CoA + [Dihydrolipoyllysine-residue succinyltransferase] S-glutaryldihydrolipoyllysine (R02571, EC 2.3.1.61). Catalysed by 2-oxoglutarate dehydrogenase E2 component (dihydrolipoamide succinyltransferase): odhB (NPX36_08540), NPX36_12255.
* [Dihydrolipoyllysine-residue succinyltransferase] S-succinyldihydrolipoyllysine => Succinyl-CoA + Enzyme N6-(dihydrolipoyl)lysine. Succinyl-CoA + Enzyme N6-(dihydrolipoyl)lysine <=> CoA + [Dihydrolipoyllysine-residue succinyltransferase] S-succinyldihydrolipoyllysine (R02570, EC 2.3.1.61). Catalysed by 2-oxoglutarate dehydrogenase E2 component (dihydrolipoamide succinyltransferase): odhB, NPX36_12255.

Name of this pathway: Lipoic acid metabolism - Paenimyroides aestuarii
KEGG pathway paae00785
Class: Metabolism > Metabolism of cofactors and vitamins

Modules complete in this genome
* Glycine cleavage system (M00621)
* Pyruvate oxidation, pyruvate => acetyl-CoA (M00307)
* Lipoic acid biosynthesis, plants and bacteria, octanoyl-ACP => dihydrolipoyl-E2/H (M00881)
